Organism: Olea europaea
Source: MapMan bin assignment (PLAZA 5.0)

Genes assigned to this bin (2):
- Oeu022146.1
- Oeu054064.1

MapMan bin: Multi-process regulation > phosphatidylinositol and inositol phosphate system > biosynthesis > phosphatidylinositol kinase activities > phosphatidylinositol 3-kinase (VPS34)
Identifier: 27.5.1.4.1
Parent bin: Multi-process regulation > phosphatidylinositol and inositol phosphate system > biosynthesis > phosphatidylinositol kinase activities
